# erlotinib pharmacodynamics pathway

Organism: Pan paniscus
Source: Rat Genome Database Pathway Ontology annotations
Evidence codes: ISO sequence orthology

The pathway of erlotinib-target interaction and of the biochemical or physiological responses to drug. Erlotinib is the second (after gefitinib) selective inhibitor of EGFR whose mutations within the tyrosine kinase domain have been associated with hyperactive epidermal growth factor signaling in non-small cell lung cancers. Genetic variations can cause differences in the response of the organism to the drug.

Genes annotated directly (3):
- ABCB1 (ATP binding cassette subfamily B member 1): ISO from SMPDB
- ABCG2 (ATP binding cassette subfamily G member 2 (JR blood group)): ISO from SMPDB
- EGFR (epidermal growth factor receptor): ISO from SMPDB

Identifier: PW:0000874
Parent terms: is a erlotinib drug pathway
